Nicotinate and nicotinamide metabolism - Actinomadura welshii
KEGG pathway aws00760
Organism: Actinomadura welshii (Prokaryotes > Bacteria > Actinomycetota > Actinomadura)
Derived from the reference map by orthology, which does not show that the pathway is active here.
Class: Metabolism > Metabolism of cofactors and vitamins

NAD biosynthesis, aspartate => quinolinate => NAD (module M00115, complete in this genome)
1) L-Aspartate => Iminoaspartate. L-Aspartate + Oxygen <=> Iminoaspartate + Hydrogen peroxide (R00481, EC 1.4.3.16). Catalysed by L-aspartate oxidase: ACN3XK_59930.
2) Iminoaspartate => Quinolinate. Quinolinate + 2 H2O + Orthophosphate <=> Iminoaspartate + Glycerone phosphate (R04292, EC 2.5.1.72). Catalysed by quinolinate synthase: nadA (ACN3XK_39415), nadA (ACN3XK_41175).
3) Quinolinate => Nicotinate D-ribonucleotide. Nicotinate D-ribonucleotide + Diphosphate + CO2 <=> Quinolinate + 5-Phospho-alpha-D-ribose 1-diphosphate (R03348, EC 2.4.2.19). Catalysed by nicotinate-nucleotide pyrophosphorylase (carboxylating): nadC (ACN3XK_59925).
4) Nicotinate D-ribonucleotide <=> Deamino-NAD+. ATP + Nicotinate D-ribonucleotide <=> Diphosphate + Deamino-NAD+ (R03005, EC 2.7.7.1, 2.7.7.18). Catalysed by nicotinate-nucleotide adenylyltransferase: nadD (ACN3XK_17750), nadD (ACN3XK_18375); HTH-type transcriptional regulator, transcriptional repressor of NAD biosynthesis genes: ACN3XK_19710, ACN3XK_21995.
5) Deamino-NAD+ => NAD+. ATP + Deamino-NAD+ + L-Glutamine + H2O <=> AMP + Diphosphate + NAD+ + L-Glutamate (R00257, EC 6.3.5.1). Catalysed by NAD+ synthase (glutamine-hydrolysing): ACN3XK_41370, ACN3XK_42920.

Further reactions
Maleamate => Maleic acid. Maleic acid + Ammonia <=> Maleamate + H2O (R03540, EC 3.5.1.107). Catalysed by maleamate amidohydrolase: ACN3XK_05955, ACN3XK_06205.
Maleic acid <=> Fumarate (R01087, EC 5.2.1.1). Catalysed by maleate isomerase: ACN3XK_21045, ACN3XK_23210, ACN3XK_66605.
Succinate semialdehyde => Succinate. Succinate semialdehyde + NAD+ + H2O <=> Succinate + NADH + H+ (R00713, EC 1.2.1.16). Catalysed by succinate-semialdehyde dehydrogenase / glutarate-semialdehyde dehydrogenase: ACN3XK_29075, ACN3XK_56505, ACN3XK_57085, ACN3XK_73210.
Succinate semialdehyde => Succinate. Succinate semialdehyde + NADP+ + H2O <=> Succinate + NADPH + H+ (R00714, EC 1.2.1.16, 1.2.1.79). Catalysed by succinate-semialdehyde dehydrogenase / glutarate-semialdehyde dehydrogenase: ACN3XK_29075, ACN3XK_56505, ACN3XK_57085, ACN3XK_73210.
Nicotinate D-ribonucleotide <=> Nicotinate. Nicotinate D-ribonucleotide + Diphosphate + ADP + Orthophosphate <=> Nicotinate + 5-Phospho-alpha-D-ribose 1-diphosphate + ATP + H2O + H+ (R01724, EC 6.3.4.21). Catalysed by nicotinate phosphoribosyltransferase: ACN3XK_51260, ACN3XK_52150.
Nicotinate D-ribonucleotide => Nicotinate D-ribonucleoside. Nicotinate D-ribonucleotide + H2O <=> Nicotinate D-ribonucleoside + Orthophosphate (R03346, EC 3.1.3.5). Catalysed by 5'-nucleotidase: ACN3XK_07490, ACN3XK_07960; 5'-nucleotidase: ACN3XK_30900, ACN3XK_31250.
Nicotinate D-ribonucleoside <=> Nicotinate. Nicotinate D-ribonucleoside + Orthophosphate <=> Nicotinate + alpha-D-Ribose 1-phosphate + H+ (R02295, EC 2.4.2.1). Catalysed by purine-nucleoside phosphorylase: ACN3XK_54540, ACN3XK_55950.
Deamino-NAD+ => Nicotinate D-ribonucleotide. Deamino-NAD+ + H2O <=> AMP + Nicotinate D-ribonucleotide (R03004, EC 3.6.1.22). Catalysed by NAD+ diphosphatase: nudC (ACN3XK_48335), nudC (ACN3XK_48925).
Nicotinamide => Nicotinate. Nicotinamide + H2O <=> Nicotinate + Ammonia (R01268, EC 3.5.1.19). Catalysed by nicotinamidase/pyrazinamidase: ACN3XK_51265, ACN3XK_52155.
NAD+ => Nicotinamide D-ribonucleotide. NAD+ + H2O <=> AMP + Nicotinamide D-ribonucleotide (R00103, EC 3.6.1.22). Catalysed by NAD+ diphosphatase: nudC.
Nicotinamide D-ribonucleotide <=> NAD+. ATP + Nicotinamide D-ribonucleotide <=> Diphosphate + NAD+ (R00137, EC 2.7.7.1, 2.7.7.18). Catalysed by nicotinate-nucleotide adenylyltransferase: nadD; HTH-type transcriptional regulator, transcriptional repressor of NAD biosynthesis genes: ACN3XK_19710, ACN3XK_21995.
NAD+ <=> NADP+. NADPH + NAD+ <=> NADP+ + NADH (R00112, EC 1.6.1.1). Catalysed by NAD(P) transhydrogenase: sthA (ACN3XK_26010), sthA (ACN3XK_26080).
NAD+ => Nicotinamide. NAD+ + Histone N6-acetyl-L-lysine + H2O <=> Nicotinamide + Histone-L-lysine + O-Acetyl-ADP-ribose + H+ (R10633, EC 2.3.1.286). Catalysed by NAD-dependent protein deacetylase/lipoamidase: ACN3XK_32305, ACN3XK_33465.
NAD+ => Nicotinamide. NAD+ + Protein N6-acetyl-L-lysine + H2O <=> Nicotinamide + Protein lysine + O-Acetyl-ADP-ribose + H+ (R10634, EC 2.3.1.286). Catalysed by NAD-dependent protein deacetylase/lipoamidase: ACN3XK_32305, ACN3XK_33465.
Nicotinamide D-ribonucleotide => Nicotinamide-beta-riboside. Nicotinamide D-ribonucleotide + H2O <=> Nicotinamide-beta-riboside + Orthophosphate (R02323, EC 3.1.3.5). Catalysed by 5'-nucleotidase: ACN3XK_07490, ACN3XK_07960; 5'-nucleotidase: ACN3XK_30900, ACN3XK_31250.
Nicotinamide-beta-riboside <=> Nicotinamide. Nicotinamide-beta-riboside + Orthophosphate <=> Nicotinamide + alpha-D-Ribose 1-phosphate (R02294, EC 2.4.2.1). Catalysed by purine-nucleoside phosphorylase: ACN3XK_54540, ACN3XK_55950.
Nicotinamide-beta-riboside => Nicotinamide D-ribonucleotide. ATP + Nicotinamide-beta-riboside <=> ADP + Nicotinamide D-ribonucleotide (R02324, EC 2.7.1.22). Catalysed by HTH-type transcriptional regulator, transcriptional repressor of NAD biosynthesis genes: ACN3XK_19710, ACN3XK_21995.

Modules complete in this genome
NAD biosynthesis, aspartate => quinolinate => NAD (M00115)
